Burkholderia sp. Bp5365 MSMB43

Carbohydrate-active enzymes of this genome, by CAZy family (locus or protein name [GenBank protein]).
Taxonomy ID: 1740162
Lineage: cellular organisms; Bacteria; Pseudomonadati; Pseudomonadota; Betaproteobacteria; Burkholderiales; Burkholderiaceae; Burkholderia; unclassified Burkholderia
Glycoside Hydrolases (GH) in 36 proteins; GlycosylTransferases (GT) in 73 proteins; Carbohydrate Esterases (CE) in 4 proteins; Auxiliary Activitys (AA) in 2 proteins; Carbohydrate-Binding Modules (CBM) in 8 proteins

GH2 (1): AQ610_15915 [ALX43746.1]
GH3 (4): AQ610_22535 [ALX45268.1]; AQ610_11250 [ALX42932.1]; AQ610_06135 [ALX42048.1]; AQ610_14040 [ALX43407.1]
GH8 (1): AQ610_22865 [ALX45324.1]
GH15 (1): AQ610_13565 [ALX43324.1]
GH15+CBM20 (1): AQ610_20055 [ALX44841.1]
GH18+CBM5+CBM5 (1): AQ610_09915 [ALX42701.1]
GH20 (1): AQ610_16275 [ALX43811.1]
GH23 (5): AQ610_23215 [ALX45384.1]; AQ610_17435 [ALX44021.1]; AQ610_18450 [ALX44714.1]; AQ610_11480 [ALX42972.1]; AQ610_04850 [ALX41821.1]
GH23+CBM50+CBM50 (1): AQ610_11835 [ALX44387.1]
GH24 (2): AQ610_11450 [ALX42966.1]; AQ610_28975 [ALX46387.1]
GH32 (1): AQ610_27935 [ALX46212.1]
GH37 (1): AQ610_27390 [ALX46113.1]
GH39 (2): AQ610_30335 [ALX46637.1]; AQ610_10940 [ALX42876.1]
GH42 (2): AQ610_10515 [ALX44361.1]; AQ610_17580 [ALX44047.1]
GH53 (1): AQ610_10505 [ALX44359.1]
GH68 (1): AQ610_27930 [ALX46211.1]
GH73 (1): AQ610_17280 (FlgJ) [ALX43994.1]
GH87 (1): AQ610_13000 [ALX43218.1]
GH102 (1): AQ610_02500 [ALX41403.1]
GH103 (1): AQ610_05625 [ALX41961.1]
GH104 (1): AQ610_05450 [ALX41930.1]
GH171 (1): AQ610_19930 [ALX44821.1]
GH176 (1): AQ610_27505 [ALX46133.1]
GHnc (3): AQ610_00380 [ALX41030.1]; AQ610_01215 [ALX41178.1]; AQ610_08045 [ALX42370.1]
GT1 (2): AQ610_27960 [ALX47058.1]; AQ610_23950 [ALX46967.1]
GT2 (16): AQ610_13480 [ALX43309.1]; AQ610_27015 [ALX46053.1]; AQ610_20375 [ALX44896.1]; AQ610_04525 [ALX41766.1]; AQ610_04475 [ALX41757.1]; AQ610_22890 [ALX46950.1]; AQ610_04555 [ALX41771.1]; AQ610_31220 (fragment) [ALX46793.1]; AQ610_29595 [ALX46505.1]; AQ610_30965 [ALX46750.1]; AQ610_27950 [ALX46215.1]; AQ610_30570 [ALX46680.1]; AQ610_04515 [ALX41764.1]; AQ610_08225 [ALX42405.1]; AQ610_24610 [ALX45630.1]; AQ610_23960 [ALX46968.1]
GT2+GT2 (1): AQ610_04480 [ALX44232.1]
GT4 (24): AQ610_15950 [ALX43753.1]; AQ610_31190 (fragment) [ALX46788.1]; AQ610_04550 [ALX44233.1]; AQ610_03880 [ALX41649.1]; AQ610_15935 [ALX43750.1]; AQ610_03900 [ALX44223.1]; AQ610_09345 [ALX42597.1]; AQ610_04505 [ALX41762.1]; AQ610_03860 [ALX41645.1]; AQ610_06235 [ALX42062.1]; AQ610_08090 [ALX42379.1]; AQ610_09350 [ALX42598.1]; AQ610_13490 [ALX43311.1]; AQ610_15870 [ALX43738.1]; AQ610_29580 [ALX46502.1]; AQ610_09380 [ALX42603.1]; AQ610_13215 [ALX43258.1]; AQ610_29575 [ALX46501.1]; AQ610_01040 [ALX41146.1]; AQ610_03895 [ALX41652.1]; AQ610_09360 (fragment) [ALX42600.1]; AQ610_09375 [ALX44338.1]; AQ610_13505 [ALX44419.1]; AQ610_04030 [ALX41673.1]
GT4+GT4 (1): AQ610_22225 [ALX45217.1]
GT9 (5): AQ610_15155 [ALX43608.1]; AQ610_05035 [ALX41855.1]; AQ610_04570 [ALX41772.1]; AQ610_13485 [ALX43310.1]; AQ610_13500 [ALX43313.1]
GT19 (1): AQ610_07480 [ALX42279.1]
GT20 (2): AQ610_13940 [ALX43389.1]; AQ610_06225 [ALX42060.1]
GT21 (2): AQ610_06280 [ALX42070.1]; AQ610_17205 [ALX43981.1]
GT25 (1): AQ610_05300 [ALX41901.1]
GT28 (1): AQ610_02640 [ALX41423.1]
GT30 (1): AQ610_04580 [ALX41774.1]
GT51 (6): AQ610_20840 [ALX46908.1]; AQ610_31415 [ALX46828.1]; AQ610_07740 [ALX44300.1]; AQ610_03035 [ALX41497.1]; AQ610_01750 [ALX41269.1]; AQ610_26610 [ALX45982.1]
GT83 (1): AQ610_08240 [ALX42408.1]
GT104 (1): AQ610_06150 [ALX42051.1]
GT107+GT107 (1): AQ610_03855 [ALX41644.1]
GT112 (1): AQ610_23360 [ALX45411.1]
GT119 (2): AQ610_02635 [ALX41422.1]; AQ610_17940 [ALX44111.1]
GT121 (1): AQ610_13495 [ALX43312.1]
GTnc (3): AQ610_04025 [ALX41672.1]; AQ610_04500 [ALX41761.1]; AQ610_29590 [ALX46504.1]
CE4 (1): AQ610_07660 [ALX42307.1]
CE9 (1): AQ610_16295 [ALX43815.1]
CE11 (2): AQ610_03940 [ALX41658.1]; AQ610_02675 [ALX41430.1]
AA10 (2): AQ610_00945 [ALX41127.1]; AQ610_28185 [ALX47062.1]
CBM50 (5): AQ610_21925 [ALX46928.1]; AQ610_11675 [ALX43003.1]; AQ610_25950 [ALX45866.1]; AQ610_08425 [ALX42438.1]; AQ610_08115 [ALX42384.1]